Pathway: Lipoic acid metabolism - Rubrivivax benzoatilyticus
KEGG pathway rbn00785
Organism: Rubrivivax benzoatilyticus (Prokaryotes > Bacteria > Betaproteobacteria > Rubrivivax)
The steps and any description are KEGG's general ones. This genome's genes are matched to them by orthology.
Class: Metabolism > Metabolism of cofactors and vitamins

Pyruvate oxidation, pyruvate => acetyl-CoA (module M00307, complete in this genome)
1. Pyruvate + Thiamin diphosphate => 2-(alpha-Hydroxyethyl)thiamine diphosphate. Pyruvate + Thiamin diphosphate <=> 2-(alpha-Hydroxyethyl)thiamine diphosphate + CO2 (R00014, EC 1.2.4.1). Catalysed by pyruvate dehydrogenase E1 component: aceE (RBXJA2T_04798), RBXJA2T_11241.
2. 2-(alpha-Hydroxyethyl)thiamine diphosphate + Enzyme N6-(lipoyl)lysine <=> [Dihydrolipoyllysine-residue acetyltransferase] S-acetyldihydrolipoyllysine + Thiamin diphosphate (R03270, EC 1.2.4.1). Catalysed by pyruvate dehydrogenase E1 component: aceE, RBXJA2T_11241.
3. [Dihydrolipoyllysine-residue acetyltransferase] S-acetyldihydrolipoyllysine => Acetyl-CoA + Enzyme N6-(dihydrolipoyl)lysine. Acetyl-CoA + Enzyme N6-(dihydrolipoyl)lysine <=> CoA + [Dihydrolipoyllysine-residue acetyltransferase] S-acetyldihydrolipoyllysine (R02569, EC 2.3.1.12). Catalysed by pyruvate dehydrogenase E2 component (dihydrolipoyllysine-residue acetyltransferase): RBXJA2T_08195.
- Alternative to steps 1-3: Pyruvate => Acetyl-CoA. Pyruvate + CoA + NAD+ <=> Acetyl-CoA + CO2 + NADH + H+ (R00209, EC 1.2.1.104). Catalysed by pyruvate dehydrogenase E1 component: aceE, RBXJA2T_11241; dihydrolipoyl dehydrogenase: RBXJA2T_08013, RBXJA2T_08200; pyruvate dehydrogenase E2 component (dihydrolipoyllysine-residue acetyltransferase): RBXJA2T_08195. Alternatively: 2 Reduced ferredoxin + Acetyl-CoA + CO2 + 2 H+ <=> 2 Oxidized ferredoxin + Pyruvate + CoA (R01196, EC 1.2.7.1). Catalysed by pyruvate ferredoxin oxidoreductase alpha subunit: RBXJA2T_19416; pyruvate ferredoxin oxidoreductase beta subunit: RBXJA2T_19421; pyruvate ferredoxin oxidoreductase gamma subunit: RBXJA2T_19411; pyruvate-ferredoxin/flavodoxin oxidoreductase: RBXJA2T_04953. Alternatively: Pyruvate + CoA + Oxidized flavodoxin <=> Acetyl-CoA + CO2 + Reduced flavodoxin (R10866, EC 1.2.8.1). Catalysed by pyruvate-ferredoxin/flavodoxin oxidoreductase: RBXJA2T_04953.
4. Enzyme N6-(dihydrolipoyl)lysine <=> Enzyme N6-(lipoyl)lysine. Enzyme N6-(dihydrolipoyl)lysine + NAD+ <=> Enzyme N6-(lipoyl)lysine + NADH + H+ (R07618, EC 1.8.1.4). Catalysed by dihydrolipoyl dehydrogenase: RBXJA2T_08013, RBXJA2T_08200.

Lipoic acid biosynthesis, plants and bacteria, octanoyl-ACP => dihydrolipoyl-E2/H (module M00881, complete in this genome)
1. Octanoyl-[acp] => [Lipoyl-carrier protein E2]-N6-octanoyl-L-lysine. Octanoyl-[acp] + Lipoyl-carrier protein E2 <=> [Lipoyl-carrier protein E2]-N6-octanoyl-L-lysine + Acyl-carrier protein (R12427, EC 2.3.1.181). Catalysed by lipoyl(octanoyl) transferase: RBXJA2T_16232.
2. [Lipoyl-carrier protein E2]-N6-octanoyl-L-lysine => Enzyme N6-(dihydrolipoyl)lysine. [Lipoyl-carrier protein E2]-N6-octanoyl-L-lysine + [Fe-S] cluster scaffold protein carrying a [4Fe-4S]2+ cluster + 2 S-Adenosyl-L-methionine + 2 Reduced [2Fe-2S] ferredoxin + 8 H+ <=> Enzyme N6-(dihydrolipoyl)lysine + [Fe-S] cluster scaffold protein + 2 Hydrogen sulfide + 4 Fe2+ + 2 L-Methionine + 2 5'-Deoxyadenosine + 2 Oxidized [2Fe-2S] ferredoxin (R12423, EC 2.8.1.8). Catalysed by lipoyl synthase: RBXJA2T_16227.
3. From the substrate of step 1: Octanoyl-[acp] => [Glycine cleavage system H]-N6-octanoyl-L-lysine. Octanoyl-[acp] + Glycine cleavage system H <=> [Glycine cleavage system H]-N6-octanoyl-L-lysine + Acyl-carrier protein (R12428, EC 2.3.1.181). Catalysed by lipoyl(octanoyl) transferase: RBXJA2T_16232.
4. [Glycine cleavage system H]-N6-octanoyl-L-lysine => Dihydrolipoylprotein. [Glycine cleavage system H]-N6-octanoyl-L-lysine + [Fe-S] cluster scaffold protein carrying a [4Fe-4S]2+ cluster + 2 S-Adenosyl-L-methionine + 2 Reduced [2Fe-2S] ferredoxin + 8 H+ <=> Dihydrolipoylprotein + [Fe-S] cluster scaffold protein + 2 Hydrogen sulfide + 4 Fe2+ + 2 L-Methionine + 2 5'-Deoxyadenosine + 2 Oxidized [2Fe-2S] ferredoxin (R12424, EC 2.8.1.8). Catalysed by lipoyl synthase: RBXJA2T_16227.

Glycine cleavage system (module M00621, complete in this genome)
1. Glycine + Lipoylprotein <=> [Protein]-S8-aminomethyldihydrolipoyllysine + CO2 (R03425, EC 1.4.4.2). Catalysed by glycine cleavage system P protein (glycine dehydrogenase): RBXJA2T_12892.
2. [Protein]-S8-aminomethyldihydrolipoyllysine + Tetrahydrofolate <=> Dihydrolipoylprotein + 5,10-Methylenetetrahydrofolate + Ammonia (R04125, EC 2.1.2.10). Catalysed by glycine cleavage system T protein (aminomethyltransferase): RBXJA2T_12902.
3. Dihydrolipoylprotein <=> Lipoylprotein. Dihydrolipoylprotein + NAD+ <=> Lipoylprotein + NADH + H+ (R03815, EC 1.8.1.4). Catalysed by dihydrolipoyl dehydrogenase: RBXJA2T_08013, RBXJA2T_08200.
4. From the substrate of step 2: Glycine + Tetrahydrofolate => Ammonia + 5,10-Methylenetetrahydrofolate. Glycine + Tetrahydrofolate + NAD+ <=> 5,10-Methylenetetrahydrofolate + Ammonia + CO2 + NADH + H+ (R01221, EC 1.4.1.27). Catalysed by glycine cleavage system P protein (glycine dehydrogenase): RBXJA2T_12892; dihydrolipoyl dehydrogenase: RBXJA2T_08013, RBXJA2T_08200; glycine cleavage system T protein (aminomethyltransferase): RBXJA2T_12902; glycine cleavage system H protein: RBXJA2T_12897.

Further reactions
- 2-Oxoglutarate + Thiamin diphosphate => 3-Carboxy-1-hydroxypropyl-ThPP. 2-Oxoglutarate + Thiamin diphosphate <=> 3-Carboxy-1-hydroxypropyl-ThPP + CO2 (R00621, EC 1.2.4.2). Catalysed by 2-oxoglutarate dehydrogenase E1 component: sucA (RBXJA2T_19061).
- 3-Carboxy-1-hydroxypropyl-ThPP + Enzyme N6-(lipoyl)lysine <=> [Dihydrolipoyllysine-residue succinyltransferase] S-succinyldihydrolipoyllysine + Thiamin diphosphate (R03316, EC 1.2.4.2). Catalysed by 2-oxoglutarate dehydrogenase E1 component: sucA.
- [Dihydrolipoyllysine-residue succinyltransferase] S-glutaryldihydrolipoyllysine => Enzyme N6-(dihydrolipoyl)lysine + Glutaryl-CoA. Glutaryl-CoA + Enzyme N6-(dihydrolipoyl)lysine <=> CoA + [Dihydrolipoyllysine-residue succinyltransferase] S-glutaryldihydrolipoyllysine (R02571, EC 2.3.1.61). Catalysed by 2-oxoglutarate dehydrogenase E2 component (dihydrolipoamide succinyltransferase): RBXJA2T_08003.
- [Dihydrolipoyllysine-residue succinyltransferase] S-succinyldihydrolipoyllysine => Succinyl-CoA + Enzyme N6-(dihydrolipoyl)lysine. Succinyl-CoA + Enzyme N6-(dihydrolipoyl)lysine <=> CoA + [Dihydrolipoyllysine-residue succinyltransferase] S-succinyldihydrolipoyllysine (R02570, EC 2.3.1.61). Catalysed by 2-oxoglutarate dehydrogenase E2 component (dihydrolipoamide succinyltransferase): RBXJA2T_08003.

Modules complete in this genome
- Glycine cleavage system (M00621)
- Pyruvate oxidation, pyruvate => acetyl-CoA (M00307)
- Lipoic acid biosynthesis, plants and bacteria, octanoyl-ACP => dihydrolipoyl-E2/H (M00881)
